Purine nucleoside salvage in Oryzomicrobium terrae

Class: Purine metabolism. Proteins placed by automatic annotation (unreviewed entries).

Member: purine-nucleoside phosphorylase (EC 2.4.2.1). Genes: mtap (OTERR_16780, A0A5C1E931)
  a purine D-ribonucleoside + phosphate = a purine nucleobase + alpha-D-ribose 1-phosphate [RHEA:19805]
